Teichoic acid biosynthesis - Eggerthella guodeyinii
KEGG pathway egd00552
Organism: Eggerthella guodeyinii (Prokaryotes > Bacteria > Actinomycetota > Eggerthella)
Projected from a reference pathway through KEGG orthologs, so not all of it need apply to this organism.
Class: Metabolism > Glycan biosynthesis and metabolism

## Reactions
  CDP-choline + (FucNAc4N)1 (GalNAc)2 (Glc)1 (Rib-ol)1 (P)1 (PP-Und)1 => (Cho)1 (FucNAc4N)1 (GalNAc)2 (Glc)1 (Rib-ol)1 (P)2 (PP-Und)1. CDP-choline + G13199 <=> CMP + G13200 (R12821, EC 2.7.8.-). Catalysed by lipopolysaccharide cholinephosphotransferase: GS424_011545, GS424_011560.
  di-trans,poly-cis-Undecaprenyl diphosphate => di-trans,poly-cis-Undecaprenyl phosphate. di-trans,poly-cis-Undecaprenyl diphosphate + H2O <=> di-trans,poly-cis-Undecaprenyl phosphate + Orthophosphate (R05627, EC 3.6.1.27). Catalysed by undecaprenyl-diphosphatase: GS424_012545.
  D-Alanine + (DAG)1 (Glc)2 (GlcNAc)1 (Gro)2 (*)1 (P)2 => (Ala)1 (DAG)1 (Glc)2 (GlcNAc)1 (Gro)2 (*)1 (P)2. ATP + D-Alanine + G13185 <=> AMP + Diphosphate + G13186 (R12812, EC 6.1.1.13). Catalysed by D-alanine--poly(phosphoribitol) ligase subunit 1: dltA (GS424_010170); membrane protein involved in D-alanine export: dltB (GS424_010165); D-alanine transfer protein: dltD (GS424_010155); D-alanine--poly(phosphoribitol) ligase subunit 2: dltC (GS424_010160).
  D-Alanine + (DAG)1 (Gal)2 (Glc)1 (Gro)2 (*)1 (P)2 => (Ala)1 (DAG)1 (Gal)2 (Glc)1 (Gro)2 (*)1 (P)2. ATP + D-Alanine + G13192 <=> AMP + Diphosphate + G13193 (R12904, EC 6.1.1.13). Catalysed by D-alanine--poly(phosphoribitol) ligase subunit 1: dltA; membrane protein involved in D-alanine export: dltB; D-alanine transfer protein: dltD; D-alanine--poly(phosphoribitol) ligase subunit 2: dltC.
  N-Acetyl-alpha-D-glucosaminyl-diphospho-ditrans,octacis-undecaprenol + UDP-N-acetyl-D-mannosamine => N-Acetyl-beta-D-mannosaminyl-(1->4)-N-acetyl-alpha-D-glucosaminyl-diphospho-ditrans,octacis-undecaprenol. UDP-N-acetyl-D-mannosamine + N-Acetyl-alpha-D-glucosaminyl-diphospho-ditrans,octacis-undecaprenol <=> N-Acetyl-beta-D-mannosaminyl-(1->4)-N-acetyl-alpha-D-glucosaminyl-diphospho-ditrans,octacis-undecaprenol + UDP (R06129, EC 2.4.1.187). Catalysed by N-acetylglucosaminyldiphosphoundecaprenol N-acetyl-beta-D-mannosaminyltransferase: GS424_003805.
  D-Alanine + alpha-Glycosylated WTA => (Ala)1 (Glc)1 (GlcNAc)1 (Gro)2 (ManNAc)1 (*)1 (P)2 (PP-Und)1. ATP + D-Alanine + alpha-Glycosylated WTA <=> AMP + Diphosphate + G13180 (R12863, EC 6.1.1.13). Catalysed by D-alanine--poly(phosphoribitol) ligase subunit 1: dltA; membrane protein involved in D-alanine export: dltB; D-alanine transfer protein: dltD; D-alanine--poly(phosphoribitol) ligase subunit 2: dltC.
  D-Alanine + beta-Glycosylated WTA => (Ala)1 (Glc)1 (GlcNAc)1 (Gro)1 (ManNAc)1 (Rib-ol)2 (*)1 (P)3 (PP-Und)1. ATP + D-Alanine + beta-Glycosylated WTA <=> AMP + Diphosphate + G13171 (R12867, EC 6.1.1.13). Catalysed by D-alanine--poly(phosphoribitol) ligase subunit 1: dltA; membrane protein involved in D-alanine export: dltB; D-alanine transfer protein: dltD; D-alanine--poly(phosphoribitol) ligase subunit 2: dltC.
  D-Alanine + alpha-O-GlcNAcylated WTA => (Ala)1 (GlcNAc)2 (Gro)2 (ManNAc)1 (Rib-ol)1 (*)1 (P)3 (PP-Und)1. ATP + D-Alanine + alpha-O-GlcNAcylated WTA <=> AMP + Diphosphate + G13175 (R12871, EC 6.1.1.13). Catalysed by D-alanine--poly(phosphoribitol) ligase subunit 1: dltA; membrane protein involved in D-alanine export: dltB; D-alanine transfer protein: dltD; D-alanine--poly(phosphoribitol) ligase subunit 2: dltC.
  D-Alanine + beta-O-GlcNAcylated WTA => (Ala)1 (GlcNAc)2 (Gro)2 (ManNAc)1 (Rib-ol)1 (*)1 (P)3 (PP-Und)1. ATP + D-Alanine + beta-O-GlcNAcylated WTA <=> AMP + Diphosphate + G13177 (R12873, EC 6.1.1.13). Catalysed by D-alanine--poly(phosphoribitol) ligase subunit 1: dltA; membrane protein involved in D-alanine export: dltB; D-alanine transfer protein: dltD; D-alanine--poly(phosphoribitol) ligase subunit 2: dltC.
  D-Alanine + (GlcNAc)2 (Gro)2 (ManNAc)1 (Rib-ol)1 (*)1 (P)3 (PP-Und)1 => (Ala)1 (GlcNAc)2 (Gro)2 (ManNAc)1 (Rib-ol)1 (*)1 (P)3 (PP-Und)1. ATP + D-Alanine + G13178 <=> AMP + Diphosphate + G13179 (R12875, EC 6.1.1.13). Catalysed by D-alanine--poly(phosphoribitol) ligase subunit 1: dltA; membrane protein involved in D-alanine export: dltB; D-alanine transfer protein: dltD; D-alanine--poly(phosphoribitol) ligase subunit 2: dltC.
  UDP-2-acetamido-4-dehydro-2,6-dideoxyglucose => UDP-AATGal. UDP-2-acetamido-4-dehydro-2,6-dideoxyglucose + L-Glutamate <=> UDP-AATGal + 2-Oxoglutarate (R12906, EC 2.6.1.-). Catalysed by UDP-4-amino-4,6-dideoxy-N-acetyl-beta-L-altrosamine / UDP-2-acetamido-4-dehydro-2,6-dideoxyglucose transaminase: GS424_011495.
  UDP-D-glucose + 1,2-Diacyl-sn-glycerol => beta-Glc-DAG. UDP-D-glucose + 1,2-Diacyl-sn-glycerol <=> UDP + beta-Glc-DAG (R12898, EC 2.4.1.315). Catalysed by processive 1,2-diacylglycerol beta-glucosyltransferase: GS424_006505.
  UDP-D-glucose + beta-Glc-DAG => Glc2-DAG. UDP-D-glucose + beta-Glc-DAG <=> UDP + Glc2-DAG (R12899, EC 2.4.1.315). Catalysed by processive 1,2-diacylglycerol beta-glucosyltransferase: GS424_006505.

## Other genes on the map
  GS424_010200: LCP family protein [K01005; EC 2.7.8.-]
  GS424_014045: LCP family protein [K01005; EC 2.7.8.-]
  GS424_017265: LCP family protein [K01005; EC 2.7.8.-]
